Regulon: Aradu.1AC2T targets
Species: Arachis duranensis
Database: PlantRegMap
Method: promoter motif matches that lie in conserved elements or pass the FunTFBS conservation filter

Targets with a functional binding site (FunTFBS) (39):
Aradu.IWM4I, Aradu.EJ5FF, Aradu.JK3NU, Aradu.R63W9, Aradu.V10CG, Aradu.6A0WH, Aradu.AYR8X, Aradu.UG771, Aradu.0L2GM, Aradu.I2Z9Y, Aradu.Q0Z3H, Aradu.F2VIG, Aradu.GM9GK, Aradu.G7CKS, Aradu.9S16L, Aradu.G5BGB, Aradu.33QAR, Aradu.F8C46, Aradu.F5JK8, Aradu.D9FHA, Aradu.V6F99, Aradu.E6Z8G, Aradu.6V6LL, Aradu.EFI7L, Aradu.I959C,
Aradu.DX8GX, Aradu.LDN76, Aradu.90RE6, Aradu.NGG06, Aradu.R6UC6, Aradu.C3FIF, Aradu.6AG9B, Aradu.RW3FA, Aradu.CQ63I, Aradu.T2X3V, Aradu.F3XNS, Aradu.5A3FQ, Aradu.IMM4F, Aradu.2767Y

Targets with a motif in a conserved element (46):
Aradu.PC9EM, Aradu.9JI68, Aradu.EI8XA, Aradu.UE7BN, Aradu.H5X8Y, Aradu.I55IG, Aradu.85D80, Aradu.W9SJN, Aradu.JUW7B, Aradu.LI4A7, Aradu.A21MP, Aradu.AMI7N, Aradu.HU8ZS, Aradu.INY0U, Aradu.06JB2, Aradu.6V1PP, Aradu.X5SR9, Aradu.EPV76, Aradu.G1CDJ, Aradu.R0EXH, Aradu.RS6VM, Aradu.SE0LX, Aradu.HW1QS, Aradu.TEI5G, Aradu.DZ7UT,
Aradu.VY0Q0, Aradu.Z5HAK, Aradu.NEA8T, Aradu.I471F, Aradu.HA2KM, Aradu.M3YBN, Aradu.L14NM, Aradu.P759U, Aradu.A2ZJG, Aradu.D6JU0, Aradu.C5DEX, Aradu.L25DZ, Aradu.646M1, Aradu.23C9W, Aradu.7N61Y, Aradu.LA127, Aradu.UA393, Aradu.CQF8J, Aradu.118NW, Aradu.DA4FB, Aradu.4R3DH
